Organism: Streptomyces abyssalis. Proteins placed by automatic annotation (unreviewed entries).

Member: beta-ketoacyl-[acyl-carrier-protein] synthase III (EC 2.3.1.180). Genes: fabH (AN215_17820, A0A1E7JKB3)
  malonyl-[ACP] + acetyl-CoA + H(+) = 3-oxobutanoyl-[ACP] + CO2 + CoA [RHEA:12080]
Member: 3-oxoacyl-[acyl-carrier-protein] reductase (EC 1.1.1.100). Genes: AN215_20745 (A0A1E7JLG9), AN215_07655 (A0A1E7JMW5)
  a (3R)-hydroxyacyl-[ACP] + NADP(+) = a 3-oxoacyl-[ACP] + NADPH + H(+) [RHEA:17397]
Member: beta-ketoacyl-[acyl-carrier-protein] synthase I (EC 2.3.1.41); beta-ketoacyl-[acyl-carrier-protein] synthase II (EC 2.3.1.179). Genes: AN215_17810 (A0A1E7JK95), AN215_00195 (A0A1E7JVS7)
  a fatty acyl-[ACP] + malonyl-[ACP] + H(+) = a 3-oxoacyl-[ACP] + holo-[ACP] + CO2 [RHEA:22836]
  (9Z)-hexadecenoyl-[ACP] + malonyl-[ACP] + H(+) = 3-oxo-(11Z)-octadecenoyl-[ACP] + holo-[ACP] + CO2 [RHEA:55040]
Other members. Genes: acpP (AN215_17815, A0A1E7JK89)

Pathway: fatty acid biosynthesis (lipid metabolism) in Streptomyces abyssalis.
